Organism: Mycetocola miduiensis. Proteins placed by automatic annotation (unreviewed entries).

Sub-pathway: 2-oxobutanoate from L-threonine
Step 1 of 1: threonine ammonia-lyase (EC 4.3.1.19). Genes: SAMN05216219_2876 (A0A1I5DGF7)
  L-threonine = 2-oxobutanoate + NH4(+) [RHEA:22108]

Sub-pathway: L-isoleucine from 2-oxobutanoate
Step 1 of 4: acetolactate synthase (EC 2.2.1.6). Genes: SAMN05216219_0875 (A0A1I4ZKQ8), SAMN05216219_0874 (A0A1I4ZKZ1)
  2 pyruvate + H(+) = (2S)-2-acetolactate + CO2 [RHEA:25249]
Step 2 of 4: ketol-acid reductoisomerase (NADP(+)) (EC 1.1.1.86); ketol-acid reductoisomerase [NAD(P)(+)] (EC 1.1.1.383). Genes: ilvC (SAMN05216219_0876, A0A1I4ZL17)
  (2R)-2,3-dihydroxy-3-methylbutanoate + NADP(+) = (2S)-2-acetolactate + NADPH + H(+) [RHEA:22068]
  (2R,3R)-2,3-dihydroxy-3-methylpentanoate + NADP(+) = (S)-2-ethyl-2-hydroxy-3-oxobutanoate + NADPH + H(+) [RHEA:13493]
Step 3 of 4: dihydroxy-acid dehydratase (EC 4.2.1.9). Genes: ilvD (SAMN05216219_0873, A0A1I4ZK25)
  (2R,3R)-2,3-dihydroxy-3-methylpentanoate = (S)-3-methyl-2-oxopentanoate + H2O [RHEA:27694]
  (2R)-2,3-dihydroxy-3-methylbutanoate = 3-methyl-2-oxobutanoate + H2O [RHEA:24809]
Step 4 of 4: branched-chain-amino-acid transaminase (EC 2.6.1.42). Genes: SAMN05216219_0884 (A0A1I4ZKU8)
  L-isoleucine + 2-oxoglutarate = (S)-3-methyl-2-oxopentanoate + L-glutamate [RHEA:24801]
  L-leucine + 2-oxoglutarate = 4-methyl-2-oxopentanoate + L-glutamate [RHEA:18321]
  L-valine + 2-oxoglutarate = 3-methyl-2-oxobutanoate + L-glutamate [RHEA:24813]

Pathway: L-isoleucine biosynthesis (amino-acid biosynthesis) in Mycetocola miduiensis.
